L-histidine biosynthesis in Campylobacter mucosalis CCUG 21559

Class: Amino-acid biosynthesis. Proteins placed by automatic annotation (unreviewed entries).

Sub-pathway: L-histidine from 5-phospho-alpha-D-ribose 1-diphosphate
Step 1 of 9: ATP phosphoribosyltransferase (EC 2.4.2.17). Genes: hisG(S) (CMUC_0950, A0A6G5QGK2)
  1-(5-phospho-beta-D-ribosyl)-ATP + diphosphate = 5-phospho-alpha-D-ribose 1-diphosphate + ATP [RHEA:18473]
Step 3 of 9: phosphoribosyl-AMP cyclohydrolase (EC 3.5.4.19); phosphoribosyl-ATP diphosphatase (EC 3.6.1.31). Genes: hisIE (CMUC_0125, A0A6G5QE33)
  1-(5-phospho-beta-D-ribosyl)-5'-AMP + H2O = 1-(5-phospho-beta-D-ribosyl)-5-[(5-phospho-beta-D-ribosylamino)methylideneamino]imidazole-4-carboxamide [RHEA:20049]
  1-(5-phospho-beta-D-ribosyl)-ATP + H2O = 1-(5-phospho-beta-D-ribosyl)-5'-AMP + diphosphate + H(+) [RHEA:22828]
Step 4 of 9: 1-(5-phosphoribosyl)-5-[(5-phosphoribosylamino)methylideneamino]imidazole-4-carboxamide isomerase (EC 5.3.1.16). Genes: hisA (CMUC_0729, A0A6G5QG97)
  1-(5-phospho-beta-D-ribosyl)-5-[(5-phospho-beta-D-ribosylamino)methylideneamino]imidazole-4-carboxamide = 5-[(5-phospho-1-deoxy-D-ribulos-1-ylimino)methylamino]-1-(5-phospho-beta-D-ribosyl)imidazole-4-carboxamide [RHEA:15469]
Step 5 of 9: imidazole glycerol-phosphate synthase (EC 4.3.2.10). Genes: hisF (CMUC_0029, A0A6G5QDV7)
  5-[(5-phospho-1-deoxy-D-ribulos-1-ylimino)methylamino]-1-(5-phospho-beta-D-ribosyl)imidazole-4-carboxamide + L-glutamine = D-erythro-1-(imidazol-4-yl)glycerol 3-phosphate + 5-amino-1-(5-phospho-beta-D-ribosyl)imidazole-4-carboxamide + L-glutamate + H(+) [RHEA:24793]
Step 5 of 9: imidazole glycerol-phosphate synthase (EC 4.3.2.10); glutaminase (EC 3.5.1.2). Genes: hisH (CMUC_0728, A0A6G5QFR2)
  5-[(5-phospho-1-deoxy-D-ribulos-1-ylimino)methylamino]-1-(5-phospho-beta-D-ribosyl)imidazole-4-carboxamide + L-glutamine = D-erythro-1-(imidazol-4-yl)glycerol 3-phosphate + 5-amino-1-(5-phospho-beta-D-ribosyl)imidazole-4-carboxamide + L-glutamate + H(+) [RHEA:24793]
  L-glutamine + H2O = L-glutamate + NH4(+) [RHEA:15889]
Step 6 of 9: imidazoleglycerol-phosphate dehydratase (EC 4.2.1.19). Genes: hisB (CMUC_1006, A0A6G5QGP8)
  D-erythro-1-(imidazol-4-yl)glycerol 3-phosphate = 3-(imidazol-4-yl)-2-oxopropyl phosphate + H2O [RHEA:11040]
Step 7 of 9: histidinol-phosphate transaminase (EC 2.6.1.9). Genes: hisC (CMUC_0169, A0A6G5QE96)
  L-histidinol phosphate + 2-oxoglutarate = 3-(imidazol-4-yl)-2-oxopropyl phosphate + L-glutamate [RHEA:23744]
Step 8 of 9: histidinol-phosphatase (EC 3.1.3.15). Genes: hisJ (CMUC_1755, A0A6G5QIR3)
  L-histidinol phosphate + H2O = L-histidinol + phosphate [RHEA:14465]
Step 9 of 9: histidinol dehydrogenase (EC 1.1.1.23). Genes: hisD (CMUC_1187, A0A6G5QHA2)
  L-histidinol + 2 NAD(+) + H2O = L-histidine + 2 NADH + 3 H(+) [RHEA:20641]
